Cell wall organisation > hemicellulose > xyloglucan > modification and degradation > xyloglucan O-acetyltransferase (AXY9)
Citrus clementina, MapMan bin assignment (PLAZA 5.0)

Identifier: 21.2.1.2.1
Parent bin: Cell wall organisation > hemicellulose > xyloglucan > modification and degradation

Genes assigned to this bin (1):
- LOC18038347 (uncharacterized LOC18038347)
